GDP-alpha-D-mannose biosynthesis in Pseudolysobacter antarcticus

Class: Nucleotide-sugar biosynthesis. Proteins placed by automatic annotation (unreviewed entries).

Sub-pathway: GDP-alpha-D-mannose from alpha-D-mannose 1-phosphate (GTP route)
Step 1 of 1: mannose-1-phosphate guanylyltransferase (EC 2.7.7.13). Genes: ELE36_04955 (A0A411HGV8)
  alpha-D-mannose 1-phosphate + GTP + H(+) = GDP-alpha-D-mannose + diphosphate [RHEA:15229]
